One subsystem of Paraburkholderia_fungorum_MAG_01_testmultiplegenomes (TheMEMOLab/SalmonMicrobialGenomeAtlas_SMGA), a genome-scale metabolic model of Paraburkholderia fungorum: 10 reactions and 7 genes.
The model file names no subsystems; reactions are grouped by the subsystem or pathway that their identifiers have in BiGG, VMH, KEGG or MetaCyc, so a group may be only a fragment of its pathway.

- (R)-2,3-Dihydroxy-3-methylbutanoate -> H2O + 3-Methyl-2-oxobutanoate in the cytosol. 2 3 Dihydroxy 3 methylbutanoate hydro lyase (EC 4.2.1.9), encoded by Paraburkholderia_fungorum_MAG_01__testmultiplegenomes.RAST.CDS.1281 or Paraburkholderia_fungorum_MAG_01__testmultiplegenomes.RAST.CDS.691.
- H2O + 5,10-Methylenetetrahydrofolate + 3-Methyl-2-oxobutanoate <-> 5,6,7,8-Tetrahydrofolate + 2-Dehydropantoate in the cytosol. 5 10 Methylenetetrahydrofolate 3 methyl 2 oxobutanoate hydroxymethyltransferase (EC 2.1.2.11), encoded by Paraburkholderia_fungorum_MAG_01__testmultiplegenomes.RAST.CDS.1977.
- ATP + Pantetheine -> H+ + ADP + Pantetheine 4'-phosphate in the cytosol. ATP pantothenate 4 phosphotransferase (EC 2.7.1.33, 2.7.1.34), encoded by Paraburkholderia_fungorum_MAG_01__testmultiplegenomes.RAST.CDS.2422.
- ATP + Pantetheine 4'-phosphate -> Diphosphate + Dephospho-CoA in the cytosol. ATP pantetheine 4 phosphate adenylyltransferase (EC 2.7.7.3), encoded by Paraburkholderia_fungorum_MAG_01__testmultiplegenomes.RAST.CDS.2333.
- ATP + N-[(R)-pantothenoyl]-L-cysteinate -> H+ + ADP + N-((R)-4-Phosphopantothenoyl)-L-cysteine in the cytosol. ATP pantothenate 4 phosphotransferase (EC 2.7.1.33), encoded by Paraburkholderia_fungorum_MAG_01__testmultiplegenomes.RAST.CDS.2422.
- H+ + N-((R)-4-Phosphopantothenoyl)-L-cysteine -> CO2 + Pantetheine 4'-phosphate in the cytosol. N R 4 Phosphopantothenoyl L cysteine carboxy lyase (EC 4.1.1.36), encoded by Paraburkholderia_fungorum_MAG_01__testmultiplegenomes.RAST.CDS.650.
- CoA + Apoprotein <-> Adenosine 3',5'-bisphosphate + ACP in the cytosol. CoA apo acyl carrier protein pantetheinephosphotransferase (EC 2.7.8.-, 2.7.8.7), encoded by Paraburkholderia_fungorum_MAG_01__testmultiplegenomes.RAST.CDS.472.
- ATP + pnto_R -> H+ + ADP + D-4'-Phosphopantothenate in the cytosol. ATP pantothenate 4 phosphotransferase (EC 2.7.1.33), encoded by Paraburkholderia_fungorum_MAG_01__testmultiplegenomes.RAST.CDS.2422.
- CTP + L-Cysteine + D-4'-Phosphopantothenate -> 2 H+ + Diphosphate + CMP + N-((R)-4-Phosphopantothenoyl)-L-cysteine in the cytosol. 4 Phosphopantothenate L cysteine ligase (EC 6.3.2.5), encoded by Paraburkholderia_fungorum_MAG_01__testmultiplegenomes.RAST.CDS.650.
- ATP + L-Cysteine + D-4'-Phosphopantothenate -> 2 H+ + Diphosphate + AMP + N-((R)-4-Phosphopantothenoyl)-L-cysteine in the cytosol. 4 Phosphopantothenate L cysteine ligase (EC 6.3.2.5, 6.3.2.51), encoded by Paraburkholderia_fungorum_MAG_01__testmultiplegenomes.RAST.CDS.650.

Genes: Paraburkholderia_fungorum_MAG_01__testmultiplegenomes.RAST.CDS.1281, Paraburkholderia_fungorum_MAG_01__testmultiplegenomes.RAST.CDS.691, Paraburkholderia_fungorum_MAG_01__testmultiplegenomes.RAST.CDS.1977, Paraburkholderia_fungorum_MAG_01__testmultiplegenomes.RAST.CDS.2422, Paraburkholderia_fungorum_MAG_01__testmultiplegenomes.RAST.CDS.2333, Paraburkholderia_fungorum_MAG_01__testmultiplegenomes.RAST.CDS.650, Paraburkholderia_fungorum_MAG_01__testmultiplegenomes.RAST.CDS.472

Subsystem: Pantothenate and CoA biosynthesis